Fatty Acid Degradation in Kitasatospora setae KM 6054
Subsystem of EMBL GEMs Kitasatospora setae KM 6054, a genome-scale metabolic model of Kitasatospora setae KM 6054. It holds 3 reactions and 8 genes.
The model file names no subsystems; reactions are grouped by the subsystem or pathway that their identifiers have in BiGG, VMH, KEGG or MetaCyc, so a group may be only a fragment of its pathway.

1. Acyl-CoA dehydrogenase (butanoyl-CoA) (ACOAD1), EC 1.3.99.2
   Crotonoyl-CoA + H+ + NADH -> Butanoyl-CoA + NAD+  (cytosol)
   Genes: WP_014133491.1 or WP_014133843.1 or WP_014135810.1

2. Acyl-CoA dehydrogenase (hexanoyl-CoA) (ACOAD2), EC 1.3.1.44
   H+ + Trans-Hex-2-enoyl-CoA + NADH -> Hexanoyl-CoA (n-C6:0CoA) + NAD+  (cytosol)
   Genes: WP_014133491.1

3. Fatty acid  CoA ligase  tetradecanoate (FACOAL140)
   ATP + CoA + Tetradecanoate (n-C14:0) -> AMP + Diphosphate + Tetradecanoyl-CoA (n-C14:0CoA)  (cytosol)
   Genes: WP_014133852.1 or WP_014138875.1 or WP_014139607.1 or WP_014140282.1 or WP_014140387.1